# NAD Phosphorylation and Dephosphorylation (SMP0359579)

Organism: Escherichia coli O157:H7 str. Sakai
Category: Metabolite Pathway / Metabolic
Propagated by homology from SMP0002093

## Summary
NAD kinase is required for converting NAD to NADP in various organisms such as groups of archaea, eubacteria and eukaryotes. For example, NAD kinase has shown its important role for the growth in Salmonella enterica and the importance in E.coli. NADP can be converted back to NAD via facilitation of alkaline phosphatase with water (hydroxylation).

## Proteins
NAD kinase; Alkaline phosphatase; NAD(P) transhydrogenase subunit alpha; NAD(P) transhydrogenase subunit beta

## Genes in the diagram
nadK, phoA, pntA, pntB

## Compounds and other labels in the diagram
Adenosine diphosphate; Adenosine triphosphate; Hydrogen Ion; NAD; NADH; NADP; NADPH; Phosphate; Water

## Reactions among these elements
1. Adenosine triphosphate + NAD => Adenosine diphosphate + NADP; catalyst: NAD kinase
2. NAD => NADP; catalyst: NAD kinase
3. NADP + Water => NAD + Phosphate; catalyst: alkaline phosphatase

## References
PMID 11488932, PMID 3025169, PMID 15855156, PMID 3045828, PMID 2345142, PMID 6273802, PMID 3525165, PMID 1633824, PMID 9097039